# Terpenoid backbone biosynthesis - Spiroplasma kunkelii
KEGG pathway skn00900
Organism: Spiroplasma kunkelii (Prokaryotes > Bacteria > Mycoplasmatota > Spiroplasma)
The steps and any description are KEGG's general ones. This genome's genes are matched to them by orthology.
Only part of this genome's gene assignments is listed here.
Class: Metabolism > Metabolism of terpenoids and polyketides

## C5 isoprenoid biosynthesis, non-mevalonate pathway (module M00096, partly present)
1. D-Glyceraldehyde 3-phosphate + Pyruvate <=> 1-Deoxy-D-xylulose 5-phosphate. Pyruvate + D-Glyceraldehyde 3-phosphate <=> 1-Deoxy-D-xylulose 5-phosphate + CO2 (R05636, EC 2.2.1.7). Catalysed by 1-deoxy-D-xylulose-5-phosphate synthase: dxs (SKUN_001135).
2. 1-Deoxy-D-xylulose 5-phosphate => 2-C-Methyl-D-erythritol 4-phosphate. 2-C-Methyl-D-erythritol 4-phosphate + NADP+ <=> 1-Deoxy-D-xylulose 5-phosphate + NADPH + H+ (R05688, EC 1.1.1.267). Catalysed by 1-deoxy-D-xylulose-5-phosphate reductoisomerase: dxr (SKUN_001028).
3. 2-C-Methyl-D-erythritol 4-phosphate => 4-(Cytidine 5'-diphospho)-2-C-methyl-D-erythritol. 2-C-Methyl-D-erythritol 4-phosphate + CTP <=> 4-(Cytidine 5'-diphospho)-2-C-methyl-D-erythritol + Diphosphate (R05633, EC 2.7.7.60). Catalysed by 2-C-methyl-D-erythritol 4-phosphate cytidylyltransferase: ispD (SKUN_001696).
4. 4-(Cytidine 5'-diphospho)-2-C-methyl-D-erythritol => 2-Phospho-4-(cytidine 5'-diphospho)-2-C-methyl-D-erythritol. 4-(Cytidine 5'-diphospho)-2-C-methyl-D-erythritol + ATP <=> 2-Phospho-4-(cytidine 5'-diphospho)-2-C-methyl-D-erythritol + ADP (R05634, EC 2.7.1.148). Catalysed by 4-diphosphocytidyl-2-C-methyl-D-erythritol kinase: SKUN_0069.
5. 2-Phospho-4-(cytidine 5'-diphospho)-2-C-methyl-D-erythritol => 2-C-Methyl-D-erythritol 2,4-cyclodiphosphate. 2-Phospho-4-(cytidine 5'-diphospho)-2-C-methyl-D-erythritol <=> 2-C-Methyl-D-erythritol 2,4-cyclodiphosphate + CMP (R05637, EC 4.6.1.12). Catalysed by 2-C-methyl-D-erythritol 2,4-cyclodiphosphate synthase: SKUN_00190.
6. 2-C-Methyl-D-erythritol 2,4-cyclodiphosphate => 1-Hydroxy-2-methyl-2-butenyl 4-diphosphate. 2-C-Methyl-D-erythritol 2,4-cyclodiphosphate + 2 Reduced ferredoxin <=> 1-Hydroxy-2-methyl-2-butenyl 4-diphosphate + H2O + 2 Oxidized ferredoxin (R08689, EC 1.17.7.1). Catalysed by (E)-4-hydroxy-3-methylbut-2-enyl-diphosphate synthase: ispG (SKUN_00932). Alternatively: 1-Hydroxy-2-methyl-2-butenyl 4-diphosphate + H2O + Oxidized flavodoxin <=> 2-C-Methyl-D-erythritol 2,4-cyclodiphosphate + Reduced flavodoxin (R10859, EC 1.17.7.3). Catalysed by (E)-4-hydroxy-3-methylbut-2-enyl-diphosphate synthase: ispG.
7. 1-Hydroxy-2-methyl-2-butenyl 4-diphosphate => Isopentenyl diphosphate. 1-Hydroxy-2-methyl-2-butenyl 4-diphosphate + 2 Reduced ferredoxin + 2 H+ <=> Isopentenyl diphosphate + 2 Oxidized ferredoxin + H2O (R05884, EC 1.17.7.4). Catalysed by 4-hydroxy-3-methylbut-2-en-1-yl diphosphate reductase: ispH (SKUN_001018).
8. Isopentenyl diphosphate <=> Dimethylallyl diphosphate. Reaction R01123.

## Further reactions
- 1-Hydroxy-2-methyl-2-butenyl 4-diphosphate => Dimethylallyl diphosphate. Dimethylallyl diphosphate + 2 Oxidized ferredoxin + H2O <=> 1-Hydroxy-2-methyl-2-butenyl 4-diphosphate + 2 Reduced ferredoxin + 2 H+ (R08210, EC 1.17.7.4). Catalysed by 4-hydroxy-3-methylbut-2-en-1-yl diphosphate reductase: ispH.
- trans,trans-Farnesyl diphosphate => di-trans,poly-cis-Undecaprenyl diphosphate. trans,trans-Farnesyl diphosphate + 8 Isopentenyl diphosphate <=> di-trans,poly-cis-Undecaprenyl diphosphate + 8 Diphosphate (R06447, EC 2.5.1.31). Catalysed by undecaprenyl diphosphate synthase: uppS (SKUN_001030).
